PpGpp biosynthesis in Marinobacterium iners DSM 11526

Class: Purine metabolism. Proteins placed by automatic annotation (unreviewed entries).

Sub-pathway: ppGpp from GDP
Step 1 of 1: guanosine-3',5'-bis(diphosphate) 3'-diphosphatase (EC 3.1.7.2). Genes: SAMN02745729_10713 (A0A1H4DTZ1)
  guanosine 3',5'-bis(diphosphate) + H2O = GDP + diphosphate + H(+) [RHEA:14253]
